# fgf22
Organism: Xenopus tropicalis

Receptors in cell-cell communication lists:
1. fgfr1: listed by ConnectomeDB2025; inferred from the human pair; PMID 16597617
2. fgfr2: listed by ConnectomeDB2025; inferred from the human pair; PMID 16597617
3. fgfrl1: listed by ConnectomeDB2025; inferred from the human pair; PMID 19920134